Biotin biosynthesis in Paraburkholderia rhizosphaerae

Class: Cofactor biosynthesis. Proteins placed by automatic annotation (unreviewed entries).

Sub-pathway: 7,8-diaminononanoate from 8-amino-7-oxononanoate (SAM route)
Step 1 of 1: adenosylmethionine--8-amino-7-oxononanoate transaminase (EC 2.6.1.62). Genes: bioA (BX592_110202, A0A4R8LR55)
  (8S)-8-amino-7-oxononanoate + S-adenosyl-L-methionine = S-adenosyl-4-methylsulfanyl-2-oxobutanoate + (7R,8S)-7,8-diammoniononanoate [RHEA:16861]

Sub-pathway: biotin from 7,8-diaminononanoate
Step 1 of 2: dethiobiotin synthase (EC 6.3.3.3). Genes: bioD (BX592_110200, A0A4R8LTL0)
  (7R,8S)-7,8-diammoniononanoate + CO2 + ATP = (4R,5S)-dethiobiotin + ADP + phosphate + 3 H(+) [RHEA:15805]
Step 2 of 2: biotin synthase (EC 2.8.1.6). Genes: bioB (BX592_110199, A0A4R8LT41)
  (4R,5S)-dethiobiotin + (sulfur carrier)-SH + 2 reduced [2Fe-2S]-[ferredoxin] + 2 S-adenosyl-L-methionine = (sulfur carrier)-H + biotin + 2 5'-deoxyadenosine + 2 L-methionine + 2 oxidized [2Fe-2S]-[ferredoxin] [RHEA:22060]

Not placed at a step:
Member: malonyl-[acyl-carrier protein] O-methyltransferase (EC 2.1.1.197). Genes: bioC (BX592_103306, A0A4R8LYM6)
  malonyl-[ACP] + S-adenosyl-L-methionine = malonyl-[ACP] methyl ester + S-adenosyl-L-homocysteine [RHEA:17105]
Member: 8-amino-7-oxononanoate synthase (EC 2.3.1.47). Genes: bioF (BX592_110201, A0A4R8LT94)
  6-carboxyhexanoyl-[ACP] + L-alanine + H(+) = (8S)-8-amino-7-oxononanoate + holo-[ACP] + CO2 [RHEA:42288]
